MapMan bin: Secondary metabolism > terpenoids > isoprenyl diphosphate biosynthesis > geranyl diphosphate synthase complex
Species: Brassica rapa
Database: MapMan bin assignment (PLAZA 5.0)
Identifier: 9.1.3.1
Parent bin: Secondary metabolism > terpenoids > isoprenyl diphosphate biosynthesis
Child terms with annotated genes: Secondary metabolism > terpenoids > isoprenyl diphosphate biosynthesis > geranyl diphosphate synthase complex > catalytic subunit LSU/IDS11 (3); Secondary metabolism > terpenoids > isoprenyl diphosphate biosynthesis > geranyl diphosphate synthase complex > regulatory subunit SSU/IDS12 (1)

Secondary metabolism > terpenoids > isoprenyl diphosphate biosynthesis > geranyl diphosphate synthase complex > catalytic subunit LSU/IDS11 (3):
- BraA01t00198Z
- BraA08t34199Z
- BraA07t28002Z

Secondary metabolism > terpenoids > isoprenyl diphosphate biosynthesis > geranyl diphosphate synthase complex > regulatory subunit SSU/IDS12 (1):
- BraA01t00008Z
